Pathway: Base excision repair - Amycolatopsis cynarae
KEGG pathway acyn03410
Organism: Amycolatopsis cynarae (Prokaryotes > Bacteria > Actinomycetota > Amycolatopsis)
Projected from a reference pathway through KEGG orthologs, so not all of it need apply to this organism.
Only part of this genome's gene assignments is listed here.
Class: Genetic Information Processing > Replication and repair

[Genes]
ligA (ORV05_25820): DNA ligase (NAD+) [K01972; EC 6.5.1.2]
polA (ORV05_20530): DNA polymerase I [K02335; EC 2.7.7.7]
ORV05_35705: A/G-specific adenine glycosylase [K03575; EC 3.2.2.31]
ORV05_25295: uracil-DNA glycosylase [K03648; EC 3.2.2.27]
mug (ORV05_33395): double-stranded uracil-DNA glycosylase [K03649; EC 3.2.2.28]
nth (ORV05_35295): endonuclease III [K10773; EC 3.2.2.-, 4.2.99.18]
ORV05_02495: helix-turn-helix domain-containing protein [K13529; EC 3.2.2.21]
